AGORA2 Bradyrhizobium japonicum USDA 110: Pentose phosphate pathway
Organism: Bradyrhizobium japonicum USDA 110
27 reactions and 36 genes.

reaction | equation | compartment | EC | gene rule | PMID
5DGLCNR: 5-dehydro-D-gluconate reductase | 5-Dehydro-D-gluconate + proton + Nicotinamide adenine dinucleotide phosphate - reduced <=> D-gluconate + Nicotinamide adenine dinucleotide phosphate | cytosol | 1.1.1.69 | AAV28_RS23170 | -
G15LACH: D-Glucono-1,5-lactone lactonohydrolase | Gluconolactone + Water <=> D-gluconate + proton | cytosol | 3.1.1.17 | AAV28_RS07555 or AAV28_RS10595 or AAV28_RS13365 or AAV28_RS07780 or AAV28_RS29130 or AAV28_RS11300 | -
GLCND: Gluconate dehydratase | D-gluconate => 2-Dehydro-3-deoxy-D-gluconate + Water | cytosol | 4.2.1.39 | AAV28_RS30475 or AAV28_RS23165 | -
GNK: gluconokinase | ATP + D-gluconate => 6-Phospho-D-gluconate + ADP + proton | cytosol | 2.7.1.12 | AAV28_RS30805 | -
EDD: 6-phosphogluconate dehydratase | 6-Phospho-D-gluconate => 2-Dehydro-3-deoxy-D-gluconate 6-phosphate + Water | cytosol | 4.2.1.12 | 224911.5.4597_2.peg | -
EDA_R: 2-dehydro-3-deoxy-D-gluconate-6-phosphate | 2-Dehydro-3-deoxy-D-gluconate 6-phosphate <=> Glyceraldehyde 3-phosphate + Pyruvate | cytosol | 4.1.2.14 | 224911.5.3930_1.peg | -
TALA: Transaldolase | Glyceraldehyde 3-phosphate + Sedoheptulose 7-phosphate <=> D-Erythrose 4-phosphate + D-Fructose 6-phosphate | cytosol | 2.2.1.2 | 224911.5.6925_41.peg | -
FBA3: Sedoheptulose 1,7-bisphosphate D-glyceraldehyde-3-phosphate-lyase | Sedoheptulose 1,7-bisphosphate <=> Dihydroxyacetone phosphate + D-Erythrose 4-phosphate | cytosol | 4.1.2.13 | (fba [AAV28_RS04525] or fba [AAV28_RS09390]) or AAV28_RS04520 | -
TKT2: Transketolase | D-Erythrose 4-phosphate + D-xylulose 5-phosphate(2-) <=> D-Fructose 6-phosphate + Glyceraldehyde 3-phosphate | cytosol | 2.2.1.1 | 224911.5.1584_42.peg or 224911.5.2088_44.peg or 224911.5.2089_43.peg or 224911.5.2549_42.peg or 224911.5.5516_44.peg or 224911.5.5517_43.peg | -
TKT1: Transketolase | alpha-D-Ribose 5-phosphate + D-xylulose 5-phosphate(2-) <=> Glyceraldehyde 3-phosphate + Sedoheptulose 7-phosphate | cytosol | 2.2.1.1 | 224911.5.1584_42.peg or 224911.5.2088_44.peg or 224911.5.2089_43.peg or 224911.5.2549_42.peg or 224911.5.5516_44.peg or 224911.5.5517_43.peg | -
PFK_3: ATPSedoheptulose 7-phosphate 1-phosphotransferase | ATP + Sedoheptulose 7-phosphate => ADP + proton + Sedoheptulose 1,7-bisphosphate | cytosol | 2.7.1.11 | AAV28_RS10760 | -
GND: Phosphogluconate Dehydrogenase | 6-Phospho-D-gluconate + Nicotinamide adenine dinucleotide phosphate => Carbon dioxide + Nicotinamide adenine dinucleotide phosphate - reduced + D-ribulose 5-phosphate(2-) | cytosol | 1.1.1.351, 1.1.1.44 | 224911.5.6926_18.peg | -
RPE: Ribulose 5-Phosphate 3-Epimerase | D-ribulose 5-phosphate(2-) <=> D-xylulose 5-phosphate(2-) | cytosol | 5.1.3.1 | rpe [AAV28_RS09410] or rpe [AAV28_RS25300] | -
XU5PG3PL: D-Xylulose 5-phosphate D-glyceraldehyde-3-phosphate-lyase | hydrogenphosphate + D-xylulose 5-phosphate(2-) => Acetyl phosphate + Glyceraldehyde 3-phosphate + Water | cytosol | 4.1.2.22 | AAV28_RS09035 | -
RPI: Ribose-5-Phosphate Isomerase | alpha-D-Ribose 5-phosphate <=> D-ribulose 5-phosphate(2-) | cytosol | 5.3.1.6 | - | -
ARABI: arabinose isomerase | D-Arabinose <=> D-ribulose | cytosol | 5.3.1.3 | - | -
RBK_D: D-Ribulokinase | ATP + D-ribulose => ADP + proton + D-ribulose 5-phosphate(2-) | cytosol | 2.7.1.47 | - | -
DRBK: Deoxyribokinase | ATP + 2-deoxy-D-ribose => 2-deoxy-D-ribose 5-phosphate(2-) + ADP + proton | cytosol | 2.7.1.15 | AAV28_RS06090 or AAV28_RS10670 or AAV28_RS37655 or AAV28_RS28695 | -
GNOXmqi: beta-D-Glucose:quinone 1-oxoreductase (menaquinone), irreversible | beta D-glucose + Menaquinone 8 => Gluconolactone + Menaquinol 8 | cytosol | - | 224911.5.332_17.peg | -
GNOXuqi: beta-D-Glucose:quinone 1-oxoreductase (ubiquinone), irreversible | beta D-glucose + Ubiquinone-8 => Gluconolactone + Ubiquinol-8 | cytosol | - | 224911.5.332_17.peg | -
IDOND: L-idonate 5-dehydrogenase | 5-Dehydro-D-gluconate + proton + Nicotinamide adenine dinucleotide - reduced <=> L-Idonate + Nicotinamide adenine dinucleotide | cytosol | 1.1.1.264 | AAV28_RS31140 or AAV28_RS23175 | -
IDOND2: L-indonate 5-dehydrogenase (NADP) | 5-Dehydro-D-gluconate + proton + Nicotinamide adenine dinucleotide phosphate - reduced => L-Idonate + Nicotinamide adenine dinucleotide phosphate | cytosol | 1.1.1.264 | AAV28_RS31140 or AAV28_RS23175 | -
PGL: 6-Phosphogluconolactonase | 6-phospho-D-glucono-1,5-lactone + Water => 6-Phospho-D-gluconate + proton | cytosol | 3.1.1.31 | 224911.5.6928_31.peg | -
RBK: Ribokinase | ATP + D-ribose => ADP + proton + alpha-D-Ribose 5-phosphate | cytosol | 2.7.1.15 | AAV28_RS37655 or AAV28_RS28695 or AAV28_RS06090 or AAV28_RS10670 | -
PRPPS: Phosphoribosylpyrophosphate Synthetase | ATP + alpha-D-Ribose 5-phosphate <=> AMP + proton + 5-Phospho-alpha-D-ribose 1-diphosphate | cytosol | 2.7.6.1 | AAV28_RS34300 or AAV28_RS12090 | -
RBK_L1: L-ribulokinase (L-ribulose) | ATP + L-Ribulose => ADP + proton + L-Ribulose 5-phosphate | cytosol | 2.7.1.16 | - | -
XYLK: Xylulokinase | ATP + D-xylulose => ADP + proton + D-xylulose 5-phosphate(2-) | cytosol | 2.7.1.17 | xylB [AAV28_RS02455] or xylB [AAV28_RS25850] | -

Genes: AAV28_RS23170, AAV28_RS06090, AAV28_RS10670, AAV28_RS37655, AAV28_RS28695, 224911.5.3930_1.peg, 224911.5.4597_2.peg, fba, AAV28_RS04520, AAV28_RS07555, AAV28_RS10595, AAV28_RS13365, AAV28_RS07780, AAV28_RS29130, AAV28_RS11300, AAV28_RS30475, AAV28_RS23165, 224911.5.6926_18.peg, AAV28_RS30805, 224911.5.332_17.peg, AAV28_RS31140, AAV28_RS23175, AAV28_RS10760, 224911.5.6928_31.peg, AAV28_RS34300, AAV28_RS12090, rpe, 224911.5.6925_41.peg, 224911.5.1584_42.peg, 224911.5.2088_44.peg, 224911.5.2089_43.peg, 224911.5.2549_42.peg, 224911.5.5516_44.peg, 224911.5.5517_43.peg, AAV28_RS09035, xylB